Organism: Sungouiella intermedia. Proteins placed by automatic annotation (unreviewed entries).

Sub-pathway: (R)-lactate from methylglyoxal
Step 1 of 2: lactoylglutathione lyase (EC 4.4.1.5). Genes: SAMEA4029010_CIC11G00000003724 (A0A1L0CW09)
  (R)-S-lactoylglutathione = methylglyoxal + glutathione [RHEA:19069]
Step 2 of 2: hydroxyacylglutathione hydrolase (EC 3.1.2.6). Genes: SAMEA4029010_CIC11G00000001800 (A0A1L0BRE2)
  an S-(2-hydroxyacyl)glutathione + H2O = a 2-hydroxy carboxylate + glutathione + H(+) [RHEA:21864]

Pathway: methylglyoxal degradation (secondary metabolite metabolism) in Sungouiella intermedia.
